Vesicle trafficking > post-Golgi trafficking > target membrane fusion > membrane fusion complexes > Qc-type SNARE components
Asparagus officinalis, MapMan bin assignment (PLAZA 5.0)

Identifier: 22.3.5.1.4
Parent bin: Vesicle trafficking > post-Golgi trafficking > target membrane fusion > membrane fusion complexes
Child terms with annotated genes: Vesicle trafficking > post-Golgi trafficking > target membrane fusion > membrane fusion complexes > Qc-type SNARE components > SYP5-group component (1); Vesicle trafficking > post-Golgi trafficking > target membrane fusion > membrane fusion complexes > Qc-type SNARE components > SYP6-group component (2); Vesicle trafficking > post-Golgi trafficking > target membrane fusion > membrane fusion complexes > Qc-type SNARE components > SYP7-group component (2); Vesicle trafficking > post-Golgi trafficking > target membrane fusion > membrane fusion complexes > Qc-type SNARE components > Bs14-group component (2); Vesicle trafficking > post-Golgi trafficking > target membrane fusion > membrane fusion complexes > Qc-type SNARE components > SFT12-group component (1)

Vesicle trafficking > post-Golgi trafficking > target membrane fusion > membrane fusion complexes > Qc-type SNARE components > SYP5-group component (1):
- evm.TU.AsparagusV1_07.156.V1.1

Vesicle trafficking > post-Golgi trafficking > target membrane fusion > membrane fusion complexes > Qc-type SNARE components > SYP6-group component (2):
evm.TU.AsparagusV1_08.1676.V1.1, evm.TU.AsparagusV1_09.186.V1.1

Vesicle trafficking > post-Golgi trafficking > target membrane fusion > membrane fusion complexes > Qc-type SNARE components > SYP7-group component (2):
evm.TU.AsparagusV1_01.2206.V1.1 evm.TU.AsparagusV1_06.1197.V1.1

Vesicle trafficking > post-Golgi trafficking > target membrane fusion > membrane fusion complexes > Qc-type SNARE components > Bs14-group component (2):
- evm.TU.AsparagusV1_01.674.V1.1
- evm.TU.AsparagusV1_07.1861.V1.1

Vesicle trafficking > post-Golgi trafficking > target membrane fusion > membrane fusion complexes > Qc-type SNARE components > SFT12-group component (1):
evm.TU.AsparagusV1_03.346.V1.1
